A KEGG organism pathway
Organism: Tyto alba (Barn owl) (Eukaryotes > Animals > Birds > Strigiformes)
Projected from a reference pathway through KEGG orthologs, so not all of it need apply to this organism.

Reaction sequence 1:
1. UDP-glucose <=> UDP-glucuronate. UDP-glucose + H2O + 2 NAD+ <=> UDP-glucuronate + 2 NADH + 2 H+ (R00286, EC 1.1.1.22). Catalysed by UDPglucose 6-dehydrogenase: UGDH (104355874).
2. UDP-glucuronate <=> beta-D-Glucuronoside. UDP-glucuronate + ROH <=> UDP + beta-D-Glucuronoside (R01383, EC 2.4.1.17). Catalysed by glucuronosyltransferase: 104359468, 104360199.
3. beta-D-Glucuronoside => D-Glucuronate. H2O + beta-D-Glucuronoside <=> D-Glucuronate + Alcohol (R01478, EC 3.2.1.31). Catalysed by beta-glucuronidase: GUSB (104360174); klotho: KL (104362506).
4. D-Glucuronate <=> L-Gulonate. L-Gulonate + NADP+ <=> D-Glucuronate + NADPH + H+ (R01481, EC 1.1.1.2). Catalysed by alcohol dehydrogenase (NADP+): AKR1A1 (104360899).
5. L-Gulonate <=> 3-Dehydro-L-gulonate. L-Gulonate + NAD+ <=> 3-Dehydro-L-gulonate + NADH + H+ (R02640, EC 1.1.1.45). Catalysed by L-gulonate 3-dehydrogenase: CRYL1 (104361260).
6. 3-Dehydro-L-gulonate <=> L-Xylulose. 3-Dehydro-L-gulonate <=> L-Xylulose + CO2 (R01905, EC 4.1.1.34). Catalysed by dehydro-L-gulonate decarboxylase: BKGD (104359554).
7. L-Xylulose <=> Xylitol. Xylitol + NADP+ <=> L-Xylulose + NADPH + H+ (R01904, EC 1.1.1.10). Catalysed by L-xylulose reductase: DCXR (104363048).
8. Xylitol <=> D-Xylulose. Xylitol + NAD+ <=> D-Xylulose + NADH + H+ (R01896, EC 1.1.1.14). Catalysed by L-iditol 2-dehydrogenase: SORD (104355677).
9. D-Xylulose <=> D-Xylulose 5-phosphate. ATP + D-Xylulose <=> ADP + D-Xylulose 5-phosphate (R01639, EC 2.7.1.17). Catalysed by xylulokinase: XYLB (104368300).

Further reactions:
  D-Glucose 1-phosphate => UDP-glucose. UTP + D-Glucose 1-phosphate <=> Diphosphate + UDP-glucose (R00289, EC 2.7.7.9). Catalysed by UTP--glucose-1-phosphate uridylyltransferase: UGP2 (104357019).
  Xylitol <=> D-Xylose. Xylitol + NADP+ <=> D-Xylose + NADPH + H+ (R01431, EC 1.1.1.21). Catalysed by aldehyde reductase: 104363534, 104368191, 122152380, 122153699.
  D-Ribulose 5-phosphate <=> D-Xylulose 5-phosphate (R01529, EC 5.1.3.1). Catalysed by ribulose-phosphate 3-epimerase: RPE (104362015).
  D-Ribulose <=> D-Ribulose 5-phosphate. ATP + D-Ribulose <=> ADP + D-Ribulose 5-phosphate (R01526, EC 2.7.1.47). Catalysed by D-ribulokinase: FGGY (104368487).
  L-Arabitol <=> L-Arabinose. L-Arabitol + NAD+ <=> L-Arabinose + NADH + H+ (R01758, EC 1.1.1.21). Catalysed by aldehyde reductase: 104363534, 104368191, 122152380, 122153699.
  L-Arabitol <=> L-Arabinose. L-Arabitol + NADP+ <=> L-Arabinose + NADPH + H+ (R01759, EC 1.1.1.21). Catalysed by aldehyde reductase: 104363534, 104368191, 122152380, 122153699.
  D-Ribitol 5-phosphate <=> CDP-ribitol. CTP + D-Ribitol 5-phosphate <=> Diphosphate + CDP-ribitol (R02921, EC 2.7.7.40). Catalysed by D-ribitol-5-phosphate cytidylyltransferase: CRPPA (104359311).

The pathway described above: Pentose and glucuronate interconversions - Tyto alba (Barn owl)
KEGG pathway tala00040
Class: Metabolism > Carbohydrate metabolism

Modules complete in this genome:
  Ascorbate biosynthesis, animals, glucose-1P => ascorbate (M00129)
  Glucuronate pathway (uronate pathway) (M00014)
